Pathway: Pyruvate metabolism - Halopseudomonas aestusnigri
KEGG pathway haes00620
Organism: Halopseudomonas aestusnigri (Prokaryotes > Bacteria > other Gammaproteobacteria > Halopseudomonas)
Derived from the reference map by orthology, which does not show that the pathway is active here.
Class: Metabolism > Carbohydrate metabolism

Pyruvate oxidation, pyruvate => acetyl-CoA (module M00307, complete in this genome):
1. Pyruvate + Thiamin diphosphate => 2-(alpha-Hydroxyethyl)thiamine diphosphate. Pyruvate + Thiamin diphosphate <=> 2-(alpha-Hydroxyethyl)thiamine diphosphate + CO2 (R00014, EC 1.2.4.1). Catalysed by pyruvate dehydrogenase E1 component: aceE (LO767_02975).
2. 2-(alpha-Hydroxyethyl)thiamine diphosphate + Enzyme N6-(lipoyl)lysine <=> [Dihydrolipoyllysine-residue acetyltransferase] S-acetyldihydrolipoyllysine + Thiamin diphosphate (R03270, EC 1.2.4.1). Catalysed by pyruvate dehydrogenase E1 component: aceE.
3. [Dihydrolipoyllysine-residue acetyltransferase] S-acetyldihydrolipoyllysine <=> Acetyl-CoA + Enzyme N6-(dihydrolipoyl)lysine. Acetyl-CoA + Enzyme N6-(dihydrolipoyl)lysine <=> CoA + [Dihydrolipoyllysine-residue acetyltransferase] S-acetyldihydrolipoyllysine (R02569, EC 2.3.1.12). Catalysed by pyruvate dehydrogenase E2 component (dihydrolipoyllysine-residue acetyltransferase): aceF (LO767_02970).
- Alternative to steps 1-3: Pyruvate => Acetyl-CoA. Pyruvate + CoA + NAD+ <=> Acetyl-CoA + CO2 + NADH + H+ (R00209, EC 1.2.1.104). Catalysed by pyruvate dehydrogenase E1 component: aceE; dihydrolipoyl dehydrogenase: lpdA (LO767_08260); pyruvate dehydrogenase E2 component (dihydrolipoyllysine-residue acetyltransferase): aceF.
4. Enzyme N6-(dihydrolipoyl)lysine <=> Enzyme N6-(lipoyl)lysine. Enzyme N6-(dihydrolipoyl)lysine + NAD+ <=> Enzyme N6-(lipoyl)lysine + NADH + H+ (R07618, EC 1.8.1.4). Catalysed by dihydrolipoyl dehydrogenase: lpdA.

Phosphate acetyltransferase-acetate kinase pathway, acetyl-CoA => acetate (module M00579, complete in this genome):
1. Acetyl-CoA <=> Acetyl phosphate. Acetyl-CoA + Orthophosphate <=> CoA + Acetyl phosphate (R00230, EC 2.3.1.8). Catalysed by phosphate acetyltransferase: pta (LO767_02045).
2. Acetyl phosphate <=> Acetate. ATP + Acetate <=> ADP + Acetyl phosphate (R00315, EC 2.7.2.1). Catalysed by acetate kinase: LO767_02050.

C4-dicarboxylic acid cycle, NADP - malic enzyme type (module M00172, partly present):
1. Phosphoenolpyruvate => Oxaloacetate. Orthophosphate + Oxaloacetate <=> H2O + Phosphoenolpyruvate + CO2 (R00345, EC 4.1.1.31). Catalysed by phosphoenolpyruvate carboxylase: ppc (LO767_12010).
2. Oxaloacetate <=> (S)-Malate. Reaction R00343. No gene is listed for this step.
3. (S)-Malate <=> Pyruvate + CO2. (S)-Malate + NADP+ <=> Pyruvate + CO2 + NADPH + H+ (R00216, EC 1.1.1.40). Catalysed by malate dehydrogenase (oxaloacetate-decarboxylating)(NADP+): LO767_14945.
4. Pyruvate <=> Phosphoenolpyruvate. Reaction R00206. No gene is listed for this step.

Further reactions:
- Pyruvate <=> Phosphoenolpyruvate. ATP + Pyruvate + H2O <=> AMP + Phosphoenolpyruvate + Orthophosphate (R00199, EC 2.7.9.2). Catalysed by pyruvate, water dikinase: ppsA (LO767_08120).
- Phosphoenolpyruvate => Pyruvate. ATP + Pyruvate <=> ADP + Phosphoenolpyruvate (R00200, EC 2.7.1.40). Catalysed by pyruvate kinase: pyk (LO767_10555).
- Acetyl phosphate => Acetate. Acetyl phosphate + H2O <=> Acetate + Orthophosphate (R00317, EC 3.6.1.7). Catalysed by acylphosphatase: LO767_03925.
- Acetate <=> Acetyl adenylate. ATP + Acetate <=> Diphosphate + Acetyl adenylate (R00316, EC 6.2.1.1). Catalysed by acetyl-CoA synthetase: acs (LO767_13385).
- Acetyl adenylate <=> Acetyl-CoA. Acetyl adenylate + CoA <=> AMP + Acetyl-CoA (R00236, EC 6.2.1.1). Catalysed by acetyl-CoA synthetase: acs.
- Acetyl-CoA => Acetoacetyl-CoA. 2 Acetyl-CoA <=> CoA + Acetoacetyl-CoA (R00238, EC 2.3.1.9). Catalysed by acetyl-CoA C-acetyltransferase: LO767_02015, LO767_13390, LO767_13395.
- Acetyl-CoA => (S)-Malate. (S)-Malate + CoA <=> Acetyl-CoA + H2O + Glyoxylate (R00472, EC 2.3.3.9). Catalysed by malate synthase: LO767_01400.
- Pyruvate => Oxaloacetate. ATP + Pyruvate + HCO3- <=> ADP + Orthophosphate + Oxaloacetate (R00344, EC 6.4.1.1). Catalysed by pyruvate carboxylase subunit A: LO767_16340; pyruvate carboxylase subunit B: oadA (LO767_16345).
- Acetyl-CoA => Malonyl-CoA. ATP + Acetyl-CoA + HCO3- <=> ADP + Orthophosphate + Malonyl-CoA (R00742, EC 6.4.1.2). Catalysed by acetyl-CoA carboxylase, biotin carboxylase subunit: accC (LO767_11470); acetyl-CoA carboxylase carboxyl transferase subunit alpha: accA (LO767_11790); acetyl-CoA carboxylase carboxyl transferase subunit beta: accD (LO767_06100); acetyl-CoA carboxylase biotin carboxyl carrier protein: accB (LO767_11465).
- Acetyl-CoA => alpha-Isopropylmalate. alpha-Isopropylmalate + CoA <=> Acetyl-CoA + 3-Methyl-2-oxobutanoic acid + H2O (R01213, EC 2.3.3.13). Catalysed by 2-isopropylmalate synthase: leuA (LO767_02210), LO767_13155.
- (R)-Lactate => Pyruvate. (R)-Lactate + Acceptor <=> Pyruvate + Reduced acceptor (R00297, EC 1.1.99.6). Catalysed by D-lactate dehydrogenase: LO767_01145.
- Oxaloacetate <=> Phosphoenolpyruvate. ATP + Oxaloacetate <=> ADP + Phosphoenolpyruvate + CO2 (R00341, EC 4.1.1.49). Catalysed by phosphoenolpyruvate carboxykinase (ATP): LO767_01775.
- Phosphoenolpyruvate => Pyruvate. Nucleoside triphosphate + Pyruvate <=> NDP + Phosphoenolpyruvate (R02320, EC 2.7.1.40). Catalysed by pyruvate kinase: pyk.
- Oxaloacetate => Pyruvate. Oxaloacetate + 2 Sodium cation <=> Pyruvate + CO2 + 2 Sodium cation (R12212, EC 7.2.4.2). Catalysed by oxaloacetate decarboxylase (Na+ extruding) subunit alpha: oadA (LO767_04510); oxaloacetate decarboxylase (Na+ extruding) subunit gamma: LO767_04505; carboxybiotin decarboxylase: LO767_04515.
- (S)-Malate <=> Fumarate. (S)-Malate <=> Fumarate + H2O (R01082, EC 4.2.1.2). Catalysed by fumarate hydratase, class I: LO767_10565; fumarate hydratase, class II: LO767_02355.
- (S)-Malate <=> Oxaloacetate. (S)-Malate + FAD <=> Oxaloacetate + FADH2 (R01257, EC 1.1.5.4). Catalysed by malate dehydrogenase (quinone): mqo (LO767_02910).
- (S)-Lactate => Pyruvate. (S)-Lactate + 2 Ferricytochrome c <=> Pyruvate + 2 Ferrocytochrome c + 2 H+ (R00196, EC 1.1.2.3). Catalysed by L-lactate dehydrogenase (cytochrome): lldD (LO767_01140).
- Acetaldehyde <=> Acetyl-CoA. Acetaldehyde + CoA + NAD+ <=> Acetyl-CoA + NADH + H+ (R00228, EC 1.2.1.10). Catalysed by acetaldehyde dehydrogenase: LO767_17675.
- Acetaldehyde <=> Acetate. Acetaldehyde + NAD+ + H2O <=> Acetate + NADH + H+ (R00710, EC 1.2.1.3). Catalysed by aldehyde dehydrogenase (NAD+): LO767_08195; alcohol / (R,R)-butanediol / aldehyde dehydrogenase: LO767_09680.
- Ethanol <=> Acetaldehyde. Ethanol + NAD+ <=> Acetaldehyde + NADH + H+ (R00754, EC 1.1.1.1). Catalysed by S-(hydroxymethyl)glutathione dehydrogenase / alcohol dehydrogenase: LO767_10695; alcohol / (R,R)-butanediol / aldehyde dehydrogenase: LO767_09680.
- (R)-S-Lactoylglutathione => (R)-Lactate. (R)-S-Lactoylglutathione + H2O <=> Glutathione + (R)-Lactate (R01736, EC 3.1.2.6). Catalysed by hydroxyacylglutathione hydrolase: LO767_02030, gloB (LO767_05075).
- (R)-S-Lactoylglutathione <=> Methylglyoxal. (R)-S-Lactoylglutathione <=> Glutathione + Methylglyoxal (R02530, EC 4.4.1.5). Catalysed by lactoylglutathione lyase: gloA (LO767_07015), gloA (LO767_15460).

Other genes on the map:
- LO767_01435: fumarylacetoacetate hydrolase family protein [K29029; EC 5.3.2.2]

Modules complete in this genome:
- Phosphate acetyltransferase-acetate kinase pathway, acetyl-CoA => acetate (M00579)
- Pyruvate oxidation, pyruvate => acetyl-CoA (M00307)
